Pyruvate metabolism in Bacteroides luti DSM 26991
Subsystem of AGORA2 Bacteroides luti DSM 26991, a genome-scale metabolic model of Bacteroides luti DSM 26991, version 2.01. It holds 14 reactions and 14 genes.

1. acetate kinase (ACKr), EC 2.7.2.1
   Acetate + ATP <=> Acetyl phosphate + ADP  (cytosol)
   Genes: BUC21_RS07560
   MetaNetX MNXR390

2. phosphotransacetylase (PTAr), EC 2.3.1.8
   Acetyl-CoA + phosphate <=> Acetyl phosphate + CoA  (cytosol)
   Genes: BUC21_RS07550
   MetaNetX MNXR4502

3. alcohol dehydrogenase (butanol) (ALCD4), EC 1.1.1.-
   butanol + NAD+ <=> Butanal + H+ + NADH  (cytosol)
   Genes: unknown gene and (BUC21_RS02015 or BUC21_RS09225)
   MetaNetX MNXR15352

4. Lactaldehyde Dehydrogenase (LCADi), EC 1.2.1.22
   H2O + (S)-lactaldehyde + NAD+ => 2 H+ + L-lactate + NADH  (cytosol)
   Genes: BUC21_RS02085
   Rhea 14280; KEGG R01446; MetaNetX MNXR101018

5. Malic Enzyme (NADP) (ME2), EC 1.1.1.40
   L-malate + NADP+ => CO2 + NADPH + Pyruvate  (cytosol)
   Genes: BUC21_RS14130
   Rhea 18256; KEGG R00216; MetaNetX MNXR101443

6. D-Lactate Dehydrogenase (LDH_D), EC 1.1.1.28
   D-lactate + NAD+ <=> H+ + NADH + Pyruvate  (cytosol)
   Genes: BUC21_RS09195
   Rhea 16372; KEGG R00704; MetaNetX MNXR101037

7. pyruvate formate lyase (PFL), EC 2.3.1.54
   CoA + Pyruvate => Acetyl-CoA + Formate  (cytosol)
   Genes: BUC21_RS11750 or BUC21_RS11745
   MetaNetX MNXR4175

8. Acetyl-CoA:carbon-dioxide ligase (ADP-forming) (ACCOACL), EC 6.4.1.2
   Acetyl-CoA + Carboxybiotin-carboxyl-carrier protein => Holocarboxylase (biotin covalent bound to Lys residue of apoC) + Malonyl-CoA  (cytosol)
   Genes: BUC21_RS09885 and BUC21_RS09885
   MetaNetX MNXR48676

9. Pyruvate-flavodoxin oxidoreductase (EC 1.2.7.-) (POR4), EC 1.2.7.1
   Acetyl-CoA + CO2 + Reduced ferredoxin <=> CoA + Oxidized ferredoxin + H+ + Pyruvate  (cytosol)
   Genes: BUC21_RS13465
   MetaNetX MNXR84837

10. Methylglyoxal Synthase (MGSA), EC 4.2.3.3
   Dihydroxyacetone phosphate => methylglyoxal + phosphate  (cytosol)
   Genes: BUC21_RS13630
   Rhea 17940; KEGG R01016; MetaNetX MNXR101551

11. Lactoylglutathione Lyase (LGTHL), EC 4.4.1.5
   Reduced glutathione + methylglyoxal => (R)-S-lactoylglutathionate(1-)  (cytosol)
   Genes: BUC21_RS04600
   Rhea 19072; KEGG R02530; MetaNetX MNXR100355

12. Hydroxyacylglutathione Hydrolase (GLYOX), EC 3.1.2.6
   H2O + (R)-S-lactoylglutathionate(1-) => Reduced glutathione + H+ + D-lactate  (cytosol)
   Genes: BUC21_RS03795
   Rhea 25248; KEGG R01736; MetaNetX MNXR100353

13. D-Lactate dehydrogenase irreversible (D_LACD), EC 1.1.2.4, 1.1.2.5
   2 Ferricytochrome c + D-lactate => 2 Ferrocytochrome C + 2 H+ + Pyruvate  (cytosol)
   Genes: BUC21_RS09195
   MetaNetX MNXR68632

14. D-lactate dehydrogenase (LDH_D2), EC 1.1.2.4
   D-lactate + Ubiquinone-8 => Pyruvate + Ubiquinol-8  (cytosol)
   Genes: BUC21_RS09195
   MetaNetX MNXR69308

Genes: BUC21_RS09885, BUC21_RS07560, BUC21_RS02015, BUC21_RS09225, BUC21_RS09195, BUC21_RS03795, BUC21_RS02085, BUC21_RS04600, BUC21_RS14130, BUC21_RS13630, BUC21_RS11750, BUC21_RS11745, BUC21_RS13465, BUC21_RS07550